L-arginine biosynthesis in Nocardia tenerifensis

Class: Amino-acid biosynthesis. Proteins placed by automatic annotation (unreviewed entries).

Sub-pathway: N(2)-acetyl-L-ornithine from L-glutamate
Step 1 of 4: amino-acid N-acetyltransferase (EC 2.3.1.1); glutamate N-acetyltransferase (EC 2.3.1.35). Genes: argJ (DFR70_11948, A0A318JQM1)
  L-glutamate + acetyl-CoA = N-acetyl-L-glutamate + CoA + H(+) [RHEA:24292]
  N(2)-acetyl-L-ornithine + L-glutamate = N-acetyl-L-glutamate + L-ornithine [RHEA:15349]
Step 2 of 4: acetylglutamate kinase (EC 2.7.2.8). Genes: argB (DFR70_11947, A0A318JT93)
  N-acetyl-L-glutamate + ATP = N-acetyl-L-glutamyl 5-phosphate + ADP [RHEA:14629]
Step 3 of 4: N-acetyl-gamma-glutamyl-phosphate reductase (EC 1.2.1.38). Genes: argC (DFR70_11949, A0A318JQW6)
  N-acetyl-L-glutamate 5-semialdehyde + phosphate + NADP(+) = N-acetyl-L-glutamyl 5-phosphate + NADPH + H(+) [RHEA:21588]
Step 4 of 4: acetylornithine transaminase (EC 2.6.1.11). Genes: argD (DFR70_11946, A0A318KCY5)
  N(2)-acetyl-L-ornithine + 2-oxoglutarate = N-acetyl-L-glutamate 5-semialdehyde + L-glutamate [RHEA:18049]

Sub-pathway: carbamoyl phosphate from bicarbonate
Step 1 of 1: carbamoyl-phosphate synthase (glutamine-hydrolyzing) (EC 6.3.5.5). Genes: carA (DFR70_116114, A0A318JSB2)
  hydrogencarbonate + L-glutamine + 2 ATP + H2O = carbamoyl phosphate + L-glutamate + 2 ADP + phosphate + 2 H(+) [RHEA:18633]
  L-glutamine + H2O = L-glutamate + NH4(+) [RHEA:15889]
Step 1 of 1: carbamoyl-phosphate synthase (glutamine-hydrolyzing) (EC 6.3.5.5); carbamoyl-phosphate synthase (ammonia) (EC 6.3.4.16). Genes: carB (DFR70_116115, A0A318JQB1)
  hydrogencarbonate + L-glutamine + 2 ATP + H2O = carbamoyl phosphate + L-glutamate + 2 ADP + phosphate + 2 H(+) [RHEA:18633]
  hydrogencarbonate + NH4(+) + 2 ATP = carbamoyl phosphate + 2 ADP + phosphate + 2 H(+) [RHEA:18029]

Sub-pathway: L-arginine from L-ornithine and carbamoyl phosphate
Step 2 of 3: argininosuccinate synthase (EC 6.3.4.5). Genes: argG (DFR70_11942, A0A318K3B5)
  L-citrulline + L-aspartate + ATP = 2-(N(omega)-L-arginino)succinate + AMP + diphosphate + H(+) [RHEA:10932]
Step 3 of 3: argininosuccinate lyase (EC 4.3.2.1). Genes: argH (DFR70_11940, A0A318JNK6)
  2-(N(omega)-L-arginino)succinate = fumarate + L-arginine [RHEA:24020]

Not placed at a step:
Other members. Genes: argR (DFR70_11944, A0A318JV39)
